L-alanine degradation via dehydrogenase pathway in Staphylococcus xylosus

Class: Amino-acid degradation. Proteins placed by automatic annotation (unreviewed entries).

Sub-pathway: NH(3) and pyruvate from L-alanine
Step 1 of 1: alanine dehydrogenase (EC 1.4.1.1). Genes: ald (BU104_00745, A7KJJ0)
  L-alanine + NAD(+) + H2O = pyruvate + NH4(+) + NADH + H(+) [RHEA:18405]
